Pathway: Cysteine and methionine metabolism - Pectobacterium actinidiae
KEGG pathway pacb00270
Organism: Pectobacterium actinidiae (Prokaryotes > Bacteria > Enterobacteria > Pectobacterium)
Derived from the reference map by orthology, which does not show that the pathway is active here.
Class: Metabolism > Amino acid metabolism

[Methionine salvage pathway (module M00034, complete in this genome)]
(1) L-Methionine => S-Adenosyl-L-methionine. Orthophosphate + Diphosphate + S-Adenosyl-L-methionine <=> ATP + L-Methionine + H2O (R00177, EC 2.5.1.6). Catalysed by S-adenosylmethionine synthetase: metK (M9782_20830).
(2) S-Adenosyl-L-methionine => S-Adenosylmethioninamine. S-Adenosyl-L-methionine + H+ <=> S-Adenosylmethioninamine + CO2 (R00178, EC 4.1.1.50). Catalysed by S-adenosylmethionine decarboxylase: speD (M9782_18215).
(3) S-Adenosylmethioninamine => 5'-Methylthioadenosine. S-Adenosylmethioninamine + Putrescine <=> 5'-Methylthioadenosine + Spermidine (R01920, EC 2.5.1.16). Catalysed by spermidine synthase: speE (M9782_18210).
(4) 5'-Methylthioadenosine => 5-Methylthio-D-ribose. 5'-Methylthioadenosine + H2O <=> Adenine + 5-Methylthio-D-ribose (R01401, EC 3.2.2.9). Catalysed by adenosylhomocysteine nucleosidase: mtnN (M9782_18060).
(5) 5-Methylthio-D-ribose => S-Methyl-5-thio-D-ribose 1-phosphate. ATP + 5-Methylthio-D-ribose <=> ADP + S-Methyl-5-thio-D-ribose 1-phosphate (R04143, EC 2.7.1.100). Catalysed by 5-methylthioribose kinase: mtnK (M9782_18865).
- Alternative to steps 4-5: 5'-Methylthioadenosine => S-Methyl-5-thio-D-ribose 1-phosphate. 5'-Methylthioadenosine + Orthophosphate <=> Adenine + S-Methyl-5-thio-D-ribose 1-phosphate (R01402, EC 2.4.2.28). Catalysed by purine-nucleoside/S-methyl-5'-thioadenosine phosphorylase / adenosine deaminase: yfiH (M9782_18310).
(6) S-Methyl-5-thio-D-ribose 1-phosphate <=> S-Methyl-5-thio-D-ribulose 1-phosphate (R04420, EC 5.3.1.23). Catalysed by methylthioribose-1-phosphate isomerase: mtnA (M9782_18870).
(7) S-Methyl-5-thio-D-ribulose 1-phosphate => 2,3-Diketo-5-methylthiopentyl-1-phosphate. S-Methyl-5-thio-D-ribulose 1-phosphate <=> 2,3-Diketo-5-methylthiopentyl-1-phosphate + H2O (R07392, EC 4.2.1.109). Catalysed by methylthioribulose-1-phosphate dehydratase: M9782_18910.
(8) 2,3-Diketo-5-methylthiopentyl-1-phosphate => 2-Hydroxy-3-keto-5-methylthiopentenyl-1-phosphate. Reaction R07393. No gene is listed for this step.
(9) 2-Hydroxy-3-keto-5-methylthiopentenyl-1-phosphate => 1,2-Dihydroxy-5-(methylthio)pent-1-en-3-one. Reaction R07394. No gene is listed for this step.
- Alternative to steps 8-9: 2,3-Diketo-5-methylthiopentyl-1-phosphate => 1,2-Dihydroxy-5-(methylthio)pent-1-en-3-one. 2,3-Diketo-5-methylthiopentyl-1-phosphate + H2O <=> 1,2-Dihydroxy-5-(methylthio)pent-1-en-3-one + Orthophosphate (R07395, EC 3.1.3.77). Catalysed by enolase-phosphatase E1: mtnC (M9782_18905).
(10) 1,2-Dihydroxy-5-(methylthio)pent-1-en-3-one => 4-Methylthio-2-oxobutanoic acid. 1,2-Dihydroxy-5-(methylthio)pent-1-en-3-one + Oxygen <=> 4-Methylthio-2-oxobutanoic acid + Formate (R07364, EC 1.13.11.54). Catalysed by 1,2-dihydroxy-3-keto-5-methylthiopentene dioxygenase: M9782_16270, M9782_18900.
(11) 4-Methylthio-2-oxobutanoic acid => L-Methionine. 4-Methylthio-2-oxobutanoic acid + L-Glutamate <=> L-Methionine + 2-Oxoglutarate (R07396, EC 2.6.1.57). Catalysed by aromatic-amino-acid transaminase: M9782_19850.

[Methionine biosynthesis, aspartate => homoserine => methionine (module M00017, complete in this genome)]
(1) L-Aspartate => 4-Phospho-L-aspartate. ATP + L-Aspartate <=> ADP + 4-Phospho-L-aspartate (R00480, EC 2.7.2.4). Catalysed by aspartate kinase: lysC (M9782_21170); bifunctional aspartokinase / homoserine dehydrogenase 1: thrA (M9782_20695); bifunctional aspartokinase / homoserine dehydrogenase 2: M9782_00975.
(2) 4-Phospho-L-aspartate => L-Aspartate 4-semialdehyde. L-Aspartate 4-semialdehyde + Orthophosphate + NADP+ <=> 4-Phospho-L-aspartate + NADPH + H+ (R02291, EC 1.2.1.11). Catalysed by aspartate-semialdehyde dehydrogenase: asd (M9782_00395).
(3) L-Aspartate 4-semialdehyde <=> L-Homoserine. L-Homoserine + NAD+ <=> L-Aspartate 4-semialdehyde + NADH + H+ (R01773, EC 1.1.1.3). Catalysed by bifunctional aspartokinase / homoserine dehydrogenase 1: thrA; bifunctional aspartokinase / homoserine dehydrogenase 2: M9782_00975. Alternatively: L-Homoserine + NADP+ <=> L-Aspartate 4-semialdehyde + NADPH + H+ (R01775, EC 1.1.1.3). Catalysed by bifunctional aspartokinase / homoserine dehydrogenase 1: thrA; bifunctional aspartokinase / homoserine dehydrogenase 2: M9782_00975.
(4) L-Homoserine <=> O-Succinyl-L-homoserine. Succinyl-CoA + L-Homoserine <=> CoA + O-Succinyl-L-homoserine (R01777, EC 2.3.1.46). Catalysed by homoserine O-acetyltransferase/O-succinyltransferase: M9782_04250; homoserine O-succinyltransferase/O-acetyltransferase: metA (M9782_21220).
(5) O-Succinyl-L-homoserine => L-Cystathionine. O-Succinyl-L-homoserine + L-Cysteine <=> L-Cystathionine + Succinate (R03260, EC 2.5.1.48). Catalysed by cystathionine gamma-synthase: metB (M9782_00980).
(6) From the product of step 3: L-Homoserine => O-Phospho-L-homoserine. ATP + L-Homoserine <=> ADP + O-Phospho-L-homoserine (R01771, EC 2.7.1.39). Catalysed by homoserine kinase: thrB (M9782_20690).
(7) O-Phospho-L-homoserine => L-Cystathionine. Reaction R13363. No gene is listed for this step.
(8) L-Cystathionine => L-Homocysteine. L-Cystathionine + H2O <=> L-Homocysteine + Ammonia + Pyruvate (R01286, EC 4.4.1.13). Catalysed by cysteine-S-conjugate beta-lyase: metC (M9782_04075).
(9) L-Homocysteine => L-Methionine. 5-Methyltetrahydrofolate + L-Homocysteine <=> Tetrahydrofolate + L-Methionine (R00946, EC 2.1.1.13). Catalysed by 5-methyltetrahydrofolate--homocysteine methyltransferase: metH (M9782_21195). Alternatively: 5-Methyltetrahydropteroyltri-L-glutamate + L-Homocysteine <=> Tetrahydropteroyltri-L-glutamate + L-Methionine (R04405, EC 2.1.1.14). Catalysed by 5-methyltetrahydropteroyltriglutamate--homocysteine methyltransferase: metE (M9782_03105), M9782_09885.

[Cysteine biosynthesis, serine => cysteine (module M00021, complete in this genome)]
(1) L-Serine <=> O-Acetyl-L-serine. L-Serine + Acetyl-CoA <=> O-Acetyl-L-serine + CoA (R00586, EC 2.3.1.30). Catalysed by serine O-acetyltransferase: cysE (M9782_03070), M9782_04510.
(2) O-Acetyl-L-serine + Hydrogen sulfide => L-Cysteine. O-Acetyl-L-serine + Hydrogen sulfide <=> L-Cysteine + Acetate (R00897, EC 2.5.1.47). Catalysed by cysteine synthase: cysK (M9782_06515), M9782_07415, M9782_07855.

[Cysteine biosynthesis, homocysteine + serine => cysteine (module M00338, complete in this genome)]
(1) L-Serine + L-Homocysteine => L-Cystathionine. L-Serine + L-Homocysteine <=> L-Cystathionine + H2O (R01290, EC 4.2.1.22). Catalysed by cystathionine beta-synthase: M9782_00070, M9782_16215.
(2) L-Cystathionine <=> L-Cysteine. L-Cystathionine + H2O <=> L-Cysteine + Ammonia + 2-Oxobutanoate (R01001, EC 4.4.1.1). Catalysed by cystathionine gamma-lyase: M9782_16220.

[Cysteine biosynthesis, methionine => cysteine (module M00609, partly present)]
(1) L-Methionine => S-Adenosyl-L-methionine. Reaction R00177 (metK), as in step 1 of module M00034.
(2) S-Adenosyl-L-methionine => S-Adenosyl-L-homocysteine. Reaction R10404. No gene is listed for this step.
(3) S-Adenosyl-L-homocysteine => S-Ribosyl-L-homocysteine. S-Adenosyl-L-homocysteine + H2O <=> S-Ribosyl-L-homocysteine + Adenine (R00194, EC 3.2.2.9). Catalysed by adenosylhomocysteine nucleosidase: mtnN.
(4) S-Ribosyl-L-homocysteine => L-Homocysteine. S-Ribosyl-L-homocysteine <=> (S)-4,5-Dihydroxypentane-2,3-dione + L-Homocysteine (R01291, EC 4.4.1.21). Catalysed by S-ribosylhomocysteine lyase: luxS (M9782_18390).
(5) L-Homocysteine => L-Cystathionine. Reaction R10305. No gene is listed for this step.
(6) L-Cystathionine <=> L-Cysteine. Reaction R01001 (M9782_16220), as in step 2 of module M00338.

[Further reactions]
- S-Adenosyl-L-methionine => S-Adenosyl-L-homocysteine. S-Adenosyl-L-methionine + DNA cytosine <=> S-Adenosyl-L-homocysteine + 5-Methylcytosine in DNA (R04858, EC 2.1.1.37). Catalysed by DNA (cytosine-5)-methyltransferase 1: M9782_01955, M9782_13970.
- Methanethiol => L-Methionine. O-Acetyl-L-homoserine + Methanethiol <=> L-Methionine + Acetate (R00651, EC 2.5.1.49). Catalysed by O-acetylhomoserine (thiol)-lyase: M9782_06120.
- S-Adenosyl-L-methionine => N-Acyl-L-homoserine lactone + 5'-Methylthioadenosine. Acyl-[acyl-carrier protein] + S-Adenosyl-L-methionine <=> Acyl-carrier protein + 5'-Methylthioadenosine + N-Acyl-L-homoserine lactone (R08940, EC 2.3.1.184). Catalysed by acyl homoserine lactone synthase: M9782_02755.
- 1,2-Dihydroxy-5-(methylthio)pent-1-en-3-one => 3-(Methylthio)propanoate. 1,2-Dihydroxy-5-(methylthio)pent-1-en-3-one + Oxygen <=> 3-(Methylthio)propanoate + Formate + CO (R07363, EC 1.13.11.53). Catalysed by 1,2-dihydroxy-3-keto-5-methylthiopentene dioxygenase: M9782_16270, M9782_18900.
- L-Homocysteine => L-Methionine. S-Methyl-L-methionine + L-Homocysteine <=> 2 L-Methionine (R11063, EC 2.1.1.10). Catalysed by homocysteine S-methyltransferase: mmuM (M9782_10275).
- L-Homoserine => O-Acetyl-L-homoserine. Acetyl-CoA + L-Homoserine <=> CoA + O-Acetyl-L-homoserine (R01776, EC 2.3.1.31). Catalysed by homoserine O-acetyltransferase/O-succinyltransferase: M9782_04250; homoserine O-succinyltransferase/O-acetyltransferase: metA.
- O-Acetyl-L-homoserine => L-Homocysteine. O-Acetyl-L-homoserine + Hydrogen sulfide <=> L-Homocysteine + Acetate (R01287, EC 2.5.1.49). Catalysed by O-acetylhomoserine (thiol)-lyase: M9782_06120.
- O-Acetyl-L-homoserine => L-Homocysteine. O-Acetyl-L-homoserine + Thiosulfate + Thioredoxin + H+ <=> L-Homocysteine + Sulfite + Thioredoxin disulfide + Acetate (R02026). Catalysed by cystathionine gamma-synthase: metB; O-acetylhomoserine (thiol)-lyase: M9782_06120.
- O-Acetyl-L-homoserine => L-Cystathionine. O-Acetyl-L-homoserine + L-Cysteine <=> L-Cystathionine + Acetate (R03217, EC 2.5.1.48). Catalysed by cystathionine gamma-synthase: metB.
- O-Succinyl-L-homoserine => 2-Oxobutanoate. O-Succinyl-L-homoserine + H2O <=> 2-Oxobutanoate + Succinate + Ammonia (R00999, EC 2.5.1.48). Catalysed by cystathionine gamma-synthase: metB.
- 2-Oxobutanoate <=> (S)-2-Aminobutanoate. (S)-2-Aminobutanoate + 2-Oxoglutarate <=> 2-Oxobutanoate + L-Glutamate (R10991, EC 2.6.1.42). Catalysed by branched-chain amino acid aminotransferase: M9782_00850, M9782_16200.
- (S)-2-Aminobutanoate => gamma-L-Glutamyl-L-2-aminobutyrate. ATP + L-Glutamate + (S)-2-Aminobutanoate <=> ADP + Orthophosphate + gamma-L-Glutamyl-L-2-aminobutyrate (R10993, EC 6.3.2.2). Catalysed by glutamate---cysteine ligase: gshA (M9782_18395).
- gamma-L-Glutamyl-L-2-aminobutyrate => Ophthalmate. ATP + gamma-L-Glutamyl-L-2-aminobutyrate + Glycine <=> ADP + Orthophosphate + Ophthalmate (R10994, EC 6.3.2.3). Catalysed by glutathione synthase: gshB (M9782_20850).
- O-Succinyl-L-homoserine => L-Homocysteine. O-Succinyl-L-homoserine + Hydrogen sulfide <=> L-Homocysteine + Succinate (R01288, EC 2.5.1.48). Catalysed by cystathionine gamma-synthase: metB.
- L-Cysteine <=> Pyruvate. L-Cysteine + H2O <=> Hydrogen sulfide + Pyruvate + Ammonia (R00782, EC 4.4.1.1, 4.4.1.13). Catalysed by cystathionine gamma-lyase: M9782_16220; cysteine-S-conjugate beta-lyase: metC.
- 3-Sulfino-L-alanine => 3-Sulfinylpyruvate. 3-Sulfino-L-alanine + 2-Oxoglutarate <=> 3-Sulfinylpyruvate + L-Glutamate (R02619, EC 2.6.1.1). Catalysed by aspartate aminotransferase: M9782_11455.
- Mercaptopyruvate => Pyruvate. Mercaptopyruvate + Thioredoxin <=> Hydrogen sulfide + Pyruvate + Thioredoxin disulfide (R03105, EC 2.8.1.2). Catalysed by thiosulfate/3-mercaptopyruvate sulfurtransferase: sseA (M9782_17650).
- L-Cysteine <=> Mercaptopyruvate. L-Cysteine + 2-Oxoglutarate <=> Mercaptopyruvate + Glutamate (R00896, EC 2.6.1.1). Catalysed by aspartate aminotransferase: M9782_11455.
- L-Cysteate <=> 3-Sulfopyruvate. L-Cysteate + 2-Oxoglutarate <=> 3-Sulfopyruvate + L-Glutamate (R02433, EC 2.6.1.1). Catalysed by aspartate aminotransferase: M9782_11455.
- L-Cysteate => HSO3- + Pyruvate. L-Cysteate + H2O <=> Pyruvate + HSO3- + Ammonia (R07634, EC 4.4.1.25). Catalysed by L-cysteate sulfo-lyase: M9782_09545.
- L-Cysteine <=> D-Cysteine (R00903, EC 5.1.1.10). Catalysed by amino-acid racemase: M9782_08420.
- L-Cystine => Thiocysteine. L-Cystine + H2O <=> Pyruvate + Ammonia + Thiocysteine (R02408, EC 4.4.1.1, 4.4.1.13). Catalysed by cystathionine gamma-lyase: M9782_16220; cysteine-S-conjugate beta-lyase: metC.
- L-Serine => Dehydroalanine. L-Serine <=> Dehydroalanine + H2O (R00590, EC 4.3.1.17). Catalysed by L-serine dehydratase: sdaA (M9782_12165), M9782_17135.
- O-Phospho-L-serine <=> 3-Phosphonooxypyruvate. O-Phospho-L-serine + 2-Oxoglutarate <=> 3-Phosphonooxypyruvate + L-Glutamate (R04173, EC 2.6.1.52). Catalysed by phosphoserine aminotransferase: serC (M9782_11195).
- 3-Phosphonooxypyruvate <=> 3-Phospho-D-glycerate. 3-Phospho-D-glycerate + NAD+ <=> 3-Phosphonooxypyruvate + NADH + H+ (R01513, EC 1.1.1.95). Catalysed by D-3-phosphoglycerate dehydrogenase / 2-oxoglutarate reductase: M9782_16240, serA (M9782_20760).
- O-Phospho-L-serine => L-Cysteine. O-Phospho-L-serine + Hydrogen sulfide <=> L-Cysteine + Orthophosphate (R07274, EC 2.5.1.47). Catalysed by cysteine synthase: cysK, M9782_07415, M9782_07855.
- O-Acetyl-L-serine => S-Sulfo-L-cysteine. O-Acetyl-L-serine + Thiosulfate <=> S-Sulfo-L-cysteine + Acetate (R03132, EC 2.5.1.144). Catalysed by S-sulfo-L-cysteine synthase (O-acetyl-L-serine-dependent): M9782_04515, cysM (M9782_06475).
- L-Methionine S-oxide => L-Methionine. L-Methionine + Thioredoxin disulfide + H2O <=> L-Methionine S-oxide + Thioredoxin (R02025, EC 1.8.4.14). Catalysed by L-methionine (R)-S-oxide reductase: M9782_11790.
- (2R)-3-Sulfolactate <=> 3-Sulfopyruvate. (2R)-3-Sulfolactate + NAD+ <=> 3-Sulfopyruvate + NADH + H+ (R07136, EC 1.1.1.37). Catalysed by malate dehydrogenase: mdh (M9782_05350).
- D-Cysteate + H2O <=> Pyruvate + HSO3- + Ammonia (R13759). Catalysed by L-cysteate sulfo-lyase: M9782_09545.

[Modules complete in this genome]
- Cysteine biosynthesis, serine => cysteine (M00021)
- Methionine salvage pathway (M00034)
- Cysteine biosynthesis, homocysteine + serine => cysteine (M00338)
- Methionine biosynthesis, aspartate => homoserine => methionine (M00017)
